Propanoate degradation in Nocardia colli

Class: Organic acid metabolism. Proteins placed by automatic annotation (unreviewed entries).

Member: aconitate hydratase (EC 4.2.1.3); 2-methylisocitrate dehydratase (EC 4.2.1.99). Genes: F3087_24755 (A0A5N0EAR1)
  citrate = D-threo-isocitrate [RHEA:10336]
  (2S,3R)-3-hydroxybutane-1,2,3-tricarboxylate = 2-methyl-cis-aconitate + H2O [RHEA:17941]
Member: methylisocitrate lyase (EC 4.1.3.30). Genes: prpB (F3087_28190, A0A5N0E7W8)
  (2S,3R)-3-hydroxybutane-1,2,3-tricarboxylate = pyruvate + succinate [RHEA:16809]
Member: 2-methylisocitrate dehydratase (EC 4.2.1.99). Genes: leuC (F3087_30215, A0A5N0E6R8)
  (2S,3R)-3-hydroxybutane-1,2,3-tricarboxylate = 2-methyl-cis-aconitate + H2O [RHEA:17941]
